Lysinibacillus sphaericus KellenQ
=================================

Carbohydrate-active enzymes of this genome, by CAZy family (locus or protein name [GenBank protein]).
Taxonomy ID: 1421
Lineage: cellular organisms; Bacteria; Bacillati; Bacillota; Bacilli; Caryophanales; Bacillaceae; Lysinibacillus
Glycoside Hydrolases (GH) in 14 proteins; GlycosylTransferases (GT) in 32 proteins; Polysaccharide Lyases (PL) in 1 proteins; Carbohydrate Esterases (CE) in 10 proteins; Auxiliary Activitys (AA) in 1 proteins; Carbohydrate-Binding Modules (CBM) in 15 proteins

GH3 (1): INQ53_09265 (NagZ) [QPA56154.1]
GH5 (1): INQ53_06405 (fragment) [QPA55645.1]
GH13 (1): INQ53_03480 [QPA55115.1]
GH18 (1): INQ53_18320 [QPA56792.1]
GH23 (1): INQ53_03565 [QPA56551.1]
GH73 (3): INQ53_03025 [QPA55030.1]; INQ53_11320 [QPA52532.1]; INQ53_02695 [QPA54972.1]
GH73+CBM50 (1): INQ53_08525 [QPA56021.1]
GH126 (1): INQ53_15180 [QPA53194.1]
GH170 (1): INQ53_15910 [QPA53321.1]
GHnc (1): INQ53_13770 [QPA52949.1]
GT1 (1): INQ53_11110 [QPA56483.1]
GT2 (13): INQ53_03230 [QPA55070.1]; INQ53_00655 [QPA54612.1]; INQ53_01935 [QPA54834.1]; INQ53_18330 [QPA53726.1]; INQ53_14035 [QPA52997.1]; INQ53_03245 [QPA55073.1]; INQ53_03215 [QPA55067.1]; INQ53_12260 [QPA52696.1]; INQ53_15165 [QPA56750.1]; INQ53_03250 [QPA55074.1]; INQ53_03240 [QPA55072.1]; INQ53_18965 [QPA53840.1]; INQ53_05520 [QPA56585.1]
GT4 (5): INQ53_05505 [QPA55484.1]; INQ53_14030 [QPA52996.1]; INQ53_05510 [QPA55485.1]; INQ53_07085 (BshA) [QPA55769.1]; INQ53_18430 [QPA53742.1]
GT26 (1): INQ53_02685 [QPA56543.1]
GT28 (1): INQ53_10900 [QPA56444.1]
GT51 (4): INQ53_02280 [QPA54894.1]; INQ53_07525 [QPA55847.1]; INQ53_18025 [QPA53671.1]; INQ53_17220 [QPA53560.1]
GT119 (5): INQ53_20670 [QPA54116.1]; INQ53_04560 (FtsW) [QPA55311.1]; INQ53_04360 [QPA55274.1]; INQ53_02100 [QPA54862.1]; INQ53_02950 [QPA55015.1]
GTnc (2): INQ53_01910 [QPA54829.1]; INQ53_03285 (PseG) [QPA55081.1]
PL9 (1): INQ53_13585 [QPA52915.1]
CE4 (7): INQ53_19560 [QPA53933.1]; INQ53_21360 [QPA54243.1]; INQ53_18335 [QPA56793.1]; INQ53_10855 [QPA56436.1]; INQ53_15560 [QPA53261.1]; INQ53_01795 [QPA54807.1]; INQ53_13025 [QPA52823.1]
CE9 (3): INQ53_03710 (NagA) [QPA55156.1]; INQ53_08780 (NagA) [QPA56066.1]; INQ53_15950 (NagA) [QPA56766.1]
AA10+CBM5 (1): INQ53_12690 [QPA56696.1]
CBM13+CBM13+CBM13+CBM13 (1): INQ53_02805 [QPA54989.1]
CBM50 (7): INQ53_16120 [QPA53358.1]; INQ53_10150 [QPA56315.1]; INQ53_01595 [QPA54768.1]; INQ53_22765 [QPA54497.1]; INQ53_19745 [QPA53966.1]; INQ53_06850 [QPA55724.1]; INQ53_07265 (SafA) [QPA55801.1]
CBM50+CBM50 (3): INQ53_22695 [QPA54484.1]; INQ53_22550 [QPA54460.1]; INQ53_03060 [QPA55037.1]
CBM50+CBM50+CBM50+GH18 (1): INQ53_16790 [QPA53479.1]
CBM50+CBM50+GH18 (1): INQ53_20300 [QPA56824.1]